Pertussis - Pandoraea sputorum
KEGG pathway pspu05133
Organism: Pandoraea sputorum (Prokaryotes > Bacteria > Betaproteobacteria > Pandoraea)
Genes are placed on KEGG's reference pathway by orthology. The organism may not use every step.
Only part of this genome's gene assignments is listed here.
Class: Human Diseases > Infectious disease: bacterial

[Interactions and regulation (reference wiring, genes placed by orthology)]
  NA29_02025 [fhaB] is linked to Glycolipid (relation type not given).

[Genes]
  NA29_14800: hypothetical protein [K07347]
  NA29_20895: hypothetical protein [K07347]
  NA29_00505: hypothetical protein [K12340]
  NA29_20930: lipid IVA palmitoyltransferase [K12973; EC 2.3.1.251]
  NA29_02025: hypothetical protein [K15125]
